One subsystem of EMBL GEMs Halioglobus japonicus NBRC 107739, a genome-scale metabolic model of Halioglobus japonicus NBRC 107739: 3 reactions and 3 genes.
The model file names no subsystems; reactions are grouped by the subsystem or pathway that their identifiers have in BiGG, VMH, KEGG or MetaCyc, so a group may be only a fragment of its pathway.

reaction | equation | compartment | EC | gene rule | PMID
Acetyl-CoA synthase (propionate) | ATP + Coenzyme A + Propionate (n-C3:0) => AMP + Propanoyl-CoA + Diphosphate | cytosol | 6.2.1.17 | WP_084199287.1 or WP_084199337.1 | -
Propionyl-CoA carboxylase | ATP + Bicarbonate + Propanoyl-CoA => ADP + H+ + (S)-Methylmalonyl-CoA + Phosphate | cytosol | 6.4.1.3 | WP_084199956.1 | -
(S)-Methylmalonate semialdehyde:NAD+ oxidoreductase (CoA-propanoylating) | Coenzyme A + Nicotinamide adenine dinucleotide + (S)-Methylmalonate semialdehyde => CO2 + Nicotinamide adenine dinucleotide - reduced + Propanoyl-CoA | cytosol | 1.2.1.27 | - | -

Genes: WP_084199287.1, WP_084199337.1, WP_084199956.1

Subsystem: Propanoate metabolism